Pathway: Pantothenate and CoA biosynthesis - Polynucleobacter necessarius
KEGG pathway pne00770
Organism: Polynucleobacter necessarius (Prokaryotes > Bacteria > Betaproteobacteria > Polynucleobacter)
Genes are placed on KEGG's reference pathway by orthology. The organism may not use every step.
Only part of this genome's gene assignments is listed here.
Class: Metabolism > Metabolism of cofactors and vitamins

Coenzyme A biosynthesis, pantothenate => CoA (module M00120, complete in this genome)
1. Pantothenate => D-4'-Phosphopantothenate. ATP + Pantothenate <=> ADP + D-4'-Phosphopantothenate (R03018, EC 2.7.1.33). Catalysed by type III pantothenate kinase: Pnec_1675.
2. D-4'-Phosphopantothenate => (R)-4'-Phosphopantothenoyl-L-cysteine. CTP + D-4'-Phosphopantothenate + L-Cysteine <=> CMP + Diphosphate + (R)-4'-Phosphopantothenoyl-L-cysteine (R04231, EC 6.3.2.5). Catalysed by phosphopantothenoylcysteine decarboxylase / phosphopantothenate---cysteine ligase: Pnec_1460.
3. (R)-4'-Phosphopantothenoyl-L-cysteine => Pantetheine 4'-phosphate. (R)-4'-Phosphopantothenoyl-L-cysteine <=> Pantetheine 4'-phosphate + CO2 (R03269, EC 4.1.1.36). Catalysed by phosphopantothenoylcysteine decarboxylase / phosphopantothenate---cysteine ligase: Pnec_1460.
4. Pantetheine 4'-phosphate <=> Dephospho-CoA. ATP + Pantetheine 4'-phosphate <=> Diphosphate + Dephospho-CoA (R03035, EC 2.7.7.3). Catalysed by pantetheine-phosphate adenylyltransferase: Pnec_1629.
5. Dephospho-CoA => CoA. ATP + Dephospho-CoA <=> ADP + CoA (R00130, EC 2.7.1.24). Catalysed by dephospho-CoA kinase: Pnec_0199.

Pantothenate biosynthesis, valine/L-aspartate => pantothenate (module M00119, partly present)
1. L-Valine <=> 3-Methyl-2-oxobutanoic acid. L-Valine + 2-Oxoglutarate <=> 3-Methyl-2-oxobutanoic acid + L-Glutamate (R01214, EC 2.6.1.42). Catalysed by branched-chain amino acid aminotransferase: Pnec_1533.
2. 3-Methyl-2-oxobutanoic acid => 2-Dehydropantoate. 5,10-Methylenetetrahydrofolate + 3-Methyl-2-oxobutanoic acid + H2O <=> Tetrahydrofolate + 2-Dehydropantoate (R01226, EC 2.1.2.11). Catalysed by 3-methyl-2-oxobutanoate hydroxymethyltransferase: Pnec_1482.
3. 2-Dehydropantoate <=> (R)-Pantoate. Reaction R02472.
4. New starting compound: L-Aspartate => beta-Alanine. Reaction R00489.
5. (R)-Pantoate + beta-Alanine => Pantothenate. ATP + (R)-Pantoate + beta-Alanine <=> AMP + Diphosphate + Pantothenate (R02473, EC 6.3.2.1). Catalysed by pantoate--beta-alanine ligase: Pnec_1212.

Further reactions
CoA + Apo-[acyl-carrier protein] => Acyl-carrier protein + Adenosine 3',5'-bisphosphate. CoA + Apo-[acyl-carrier protein] <=> Adenosine 3',5'-bisphosphate + Acyl-carrier protein (R01625, EC 2.7.8.7). Catalysed by holo-[acyl-carrier protein] synthase: Pnec_0417.
Pyruvate => (S)-2-Acetolactate. (S)-2-Acetolactate + CO2 <=> 2 Pyruvate (R00226, EC 2.2.1.6). Catalysed by acetolactate synthase I/II/III large subunit: Pnec_0337, Pnec_0810; acetolactate synthase I/III small subunit: Pnec_0811.
(S)-2-Acetolactate => (R)-2,3-Dihydroxy-3-methylbutanoate. (R)-2,3-Dihydroxy-3-methylbutanoate + NADP+ <=> (S)-2-Acetolactate + NADPH + H+ (R04439, EC 1.1.1.86). Catalysed by ketol-acid reductoisomerase: Pnec_0812.
(R)-2,3-Dihydroxy-3-methylbutanoate => 3-Methyl-2-oxobutanoic acid. (R)-2,3-Dihydroxy-3-methylbutanoate <=> 3-Methyl-2-oxobutanoic acid + H2O (R04441, EC 4.2.1.9). Catalysed by dihydroxy-acid dehydratase: Pnec_1170.
Pantetheine => Pantetheine 4'-phosphate. ATP + Pantetheine <=> ADP + Pantetheine 4'-phosphate (R02971, EC 2.7.1.33). Catalysed by type III pantothenate kinase: Pnec_1675.
N-((R)-Pantothenoyl)-L-cysteine => (R)-4'-Phosphopantothenoyl-L-cysteine. ATP + N-((R)-Pantothenoyl)-L-cysteine <=> ADP + (R)-4'-Phosphopantothenoyl-L-cysteine (R04391, EC 2.7.1.33). Catalysed by type III pantothenate kinase: Pnec_1675.

Modules complete in this genome
Valine/isoleucine biosynthesis, pyruvate => valine / 2-oxobutanoate => isoleucine (M00019)
Coenzyme A biosynthesis, pantothenate => CoA (M00120)
